Glycosphingolipid biosynthesis - lacto and neolacto series - Pterocles gutturalis (yellow-throated sandgrouse)
KEGG pathway pguu00601
Organism: Pterocles gutturalis (yellow-throated sandgrouse) (Eukaryotes > Animals > Birds > other Neoaves)
The steps and any description are KEGG's general ones. This genome's genes are matched to them by orthology.
Class: Metabolism > Glycan biosynthesis and metabolism

[Glycosphingolipid biosynthesis, lacto-series, LacCer => Lc4Cer (module M00070, complete in this genome)]
(1) Lactosylceramide => Lc3Cer. UDP-N-acetyl-D-glucosamine + Lactosylceramide <=> UDP + Lc3Cer (R05971, EC 2.4.1.206). Catalysed by beta-1,3-N-acetylglucosaminyltransferase 5: B3GNT5 (104465309).
(2) Lc3Cer => Lc4Cer. UDP-D-galactose + Lc3Cer <=> UDP + Lc4Cer (R06006, EC 2.4.1.86). Catalysed by beta-1,3-galactosyltransferase 5: 104471994; beta-1,3-galactosyltransferase 1: B3GALT1 (104463531); beta-1,3-galactosyltransferase 2: B3GALT2 (104462574).

[Further reactions]
* Lc3Cer => Paragloboside. UDP-D-galactose + Lc3Cer <=> UDP + Paragloboside (R05977, EC 2.4.1.275, 2.4.1.-). Catalysed by beta-1,4-galactosyltransferase 1: B4GALT1 (104462621); beta-1,4-galactosyltransferase 2: B4GALT2 (104465628); beta-1,4-galactosyltransferase 3: 104471996; beta-1,4-galactosyltransferase 4: B4GALT4 (104458150).
* Lc4Cer => 3'-isoLM1. CMP-N-acetylneuraminate + Lc4Cer <=> CMP + 3'-isoLM1 (R06153, EC 2.4.3.6). Catalysed by N-acetyllactosaminide alpha-2,3-sialyltransferase (sialyltransferase 6): ST3GAL3 (104466271); beta-galactoside alpha-2,3-sialyltransferase (sialyltransferase 4C): ST3GAL4 (104461318).
* 3'-isoLM1 => Fuc-3'-isoLM1. GDP-L-fucose + 3'-isoLM1 <=> GDP + Fuc-3'-isoLM1 (R06165, EC 2.4.1.65). Catalysed by galactoside 3(4)-fucosyltransferase 3: 104467640.
* Lc4Cer => Fuc-Lc4Cer. GDP-L-fucose + Lc4Cer <=> GDP + Fuc-Lc4Cer (R06155, EC 2.4.1.65). Catalysed by galactoside 3(4)-fucosyltransferase 3: 104467640.
* IV2Fuc-Lc4Cer => IV2Fuc,III4Fuc-Lc4Cer. GDP-L-fucose + IV2Fuc-Lc4Cer <=> GDP + IV2Fuc,III4Fuc-Lc4Cer (R06163, EC 2.4.1.65). Catalysed by galactoside 3(4)-fucosyltransferase 3: 104467640.
* Type IA glycolipid => ALeb glycolipid. GDP-L-fucose + Type IA glycolipid <=> GDP + ALeb glycolipid (R06162, EC 2.4.1.65). Catalysed by galactoside 3(4)-fucosyltransferase 3: 104467640.
* Type IB glycolipid => BLeb glycolipid. GDP-L-fucose + Type IB glycolipid <=> GDP + BLeb glycolipid (R06164, EC 2.4.1.65). Catalysed by galactoside 3(4)-fucosyltransferase 3: 104467640.
* Paragloboside => nLc5Cer. UDP-N-acetyl-D-glucosamine + Paragloboside <=> UDP + nLc5Cer (R05975, EC 2.4.1.149). Catalysed by N-acetyllactosaminide beta-1,3-N-acetylglucosaminyltransferase: B3GNT2 (104465405); beta-1,3-N-acetylglucosaminyltransferase 4: 104465749.
* nLc5Cer => nLc6Cer. UDP-D-galactose + nLc5Cer <=> UDP + nLc6Cer (R06033, EC 2.4.1.-). Catalysed by beta-1,4-galactosyltransferase 1: B4GALT1; beta-1,4-galactosyltransferase 3: 104471996; beta-1,4-galactosyltransferase 4: B4GALT4.
* nLc6Cer => nLc7Cer. UDP-N-acetyl-D-glucosamine + nLc6Cer <=> UDP + nLc7Cer (R05974, EC 2.4.1.149). Catalysed by N-acetyllactosaminide beta-1,3-N-acetylglucosaminyltransferase: B3GNT2.
* VI2Fuc-nLc6 => (Gal)3 (Glc)1 (GlcNAc)2 (LFuc)2 (Cer)1. GDP-L-fucose + VI2Fuc-nLc6 <=> GDP + G00081 (R06076, EC 2.4.1.152, 2.4.1.65). Catalysed by galactoside 3(4)-fucosyltransferase 3: 104467640; 4-galactosyl-N-acetylglucosaminide 3-alpha-L-fucosyltransferase: FUT9 (104462717).
* (Gal)3 (Glc)1 (GlcNAc)2 (LFuc)2 (Cer)1 => Trifucosyl Lewis y. GDP-L-fucose + G00081 <=> GDP + Trifucosyl Lewis y (R06227, EC 2.4.1.152, 2.4.1.65). Catalysed by galactoside 3(4)-fucosyltransferase 3: 104467640; 4-galactosyl-N-acetylglucosaminide 3-alpha-L-fucosyltransferase: FUT9.
* nLc6Cer => VI3NeuAc-nLc6Cer. CMP-N-acetylneuraminate + nLc6Cer <=> CMP + VI3NeuAc-nLc6Cer (R06037, EC 2.4.3.6). Catalysed by N-acetyllactosaminide alpha-2,3-sialyltransferase (sialyltransferase 10): ST3GAL6 (104467961).
* nLc6Cer => V3Fuc-nLc6Cer. GDP-L-fucose + nLc6Cer <=> GDP + V3Fuc-nLc6Cer (R06038, EC 2.4.1.152, 2.4.1.65). Catalysed by galactoside 3(4)-fucosyltransferase 3: 104467640; 4-galactosyl-N-acetylglucosaminide 3-alpha-L-fucosyltransferase: FUT9.
* V3Fuc-nLc6Cer => V3Fuc,III3Fuc-nLc6Cer. GDP-L-fucose + V3Fuc-nLc6Cer <=> GDP + V3Fuc,III3Fuc-nLc6Cer (R06221, EC 2.4.1.152, 2.4.1.65). Catalysed by galactoside 3(4)-fucosyltransferase 3: 104467640; 4-galactosyl-N-acetylglucosaminide 3-alpha-L-fucosyltransferase: FUT9.
* nLc6Cer => (Gal)3 (Glc)1 (GlcNAc)3 (Cer)1. UDP-N-acetyl-D-glucosamine + nLc6Cer <=> UDP + G00077 (R06189, EC 2.4.1.150). Catalysed by N-acetyllactosaminide beta-1,6-N-acetylglucosaminyltransferase: GCNT2 (104468166).
* nLc6Cer => III3Fuc-nLc6Cer. GDP-L-fucose + nLc6Cer <=> GDP + III3Fuc-nLc6Cer (R06230, EC 2.4.1.152, 2.4.1.65). Catalysed by galactoside 3(4)-fucosyltransferase 3: 104467640; 4-galactosyl-N-acetylglucosaminide 3-alpha-L-fucosyltransferase: FUT9.
* Type II B antigen => III3,IV2Fuca,IV3Gala-nLc4-Cer. Type II B antigen + GDP-L-fucose <=> III3,IV2Fuca,IV3Gala-nLc4-Cer + GDP (R13174, EC 2.4.1.65). Catalysed by galactoside 3(4)-fucosyltransferase 3: 104467640.
* IV2Fuc-nLc4Cer => III3,IV2Fuc-nLc4Cer. GDP-L-fucose + IV2Fuc-nLc4Cer <=> GDP + III3,IV2Fuc-nLc4Cer (R06095, EC 2.4.1.152, 2.4.1.65). Catalysed by galactoside 3(4)-fucosyltransferase 3: 104467640; 4-galactosyl-N-acetylglucosaminide 3-alpha-L-fucosyltransferase: FUT9.
* Type II A antigen => III3,IV2Fuca,IV3GalNAca-nLc4-Cer. Type II A antigen + GDP-L-fucose <=> III3,IV2Fuca,IV3GalNAca-nLc4-Cer + GDP (R13173, EC 2.4.1.65). Catalysed by galactoside 3(4)-fucosyltransferase 3: 104467640.
* Paragloboside => III3Fuc-nLc4Cer. GDP-L-fucose + Paragloboside <=> GDP + III3Fuc-nLc4Cer (R06025, EC 2.4.1.152, 2.4.1.65). Catalysed by galactoside 3(4)-fucosyltransferase 3: 104467640; 4-galactosyl-N-acetylglucosaminide 3-alpha-L-fucosyltransferase: FUT9.
* Paragloboside => Sialyl-3-paragloboside. CMP-N-acetylneuraminate + Paragloboside <=> CMP + Sialyl-3-paragloboside (R06026, EC 2.4.3.6). Catalysed by N-acetyllactosaminide alpha-2,3-sialyltransferase (sialyltransferase 10): ST3GAL6.
* Sialyl-3-paragloboside => 3',8'-LD1. CMP-N-acetylneuraminate + Sialyl-3-paragloboside <=> CMP + 3',8'-LD1 (R06032, EC 2.4.3.8). Catalysed by alpha-N-acetylneuraminate alpha-2,8-sialyltransferase (sialyltransferase 8A): 104466166.
* Sialyl-3-paragloboside => IV3NeuAc,III3Fuc-nLc4Cer. GDP-L-fucose + Sialyl-3-paragloboside <=> GDP + IV3NeuAc,III3Fuc-nLc4Cer (R06075, EC 2.4.1.65, 2.4.1.-). Catalysed by galactoside 3(4)-fucosyltransferase 3: 104467640; galactoside alpha-1,3-fucosyltransferase 7: FUT7 (104468852).
* Paragloboside => IV4Gala-nLc4-Cer. UDP-D-galactose + Paragloboside <=> UDP + IV4Gala-nLc4-Cer (R11375, EC 2.4.1.228). Catalysed by lactosylceramide 4-alpha-galactosyltransferase: A4GALT (104458565).
* Paragloboside => PX2. UDP-N-acetyl-D-galactosamine + Paragloboside <=> UDP + PX2 (R11378, EC 2.4.1.79). Catalysed by galactosylgalactosylglucosylceramide beta-D-acetylgalactosaminyltransferase: B3GALNT1 (104463437).
* nLc8Cer => (Gal)4 (Glc)1 (GlcNAc)3 (LFuc)1 (Cer)1. GDP-L-fucose + nLc8Cer <=> GDP + G00084 (R06039, EC 2.4.1.152, 2.4.1.65). Catalysed by galactoside 3(4)-fucosyltransferase 3: 104467640; 4-galactosyl-N-acetylglucosaminide 3-alpha-L-fucosyltransferase: FUT9.
* (Gal)4 (Glc)1 (GlcNAc)3 (LFuc)1 (Cer)1 => (Gal)4 (Glc)1 (GlcNAc)3 (LFuc)2 (Cer)1. GDP-L-fucose + G00084 <=> GDP + G00085 (R06222, EC 2.4.1.152, 2.4.1.65). Catalysed by galactoside 3(4)-fucosyltransferase 3: 104467640; 4-galactosyl-N-acetylglucosaminide 3-alpha-L-fucosyltransferase: FUT9.
* (Gal)4 (Glc)1 (GlcNAc)3 (LFuc)2 (Cer)1 => (Gal)4 (Glc)1 (GlcNAc)3 (LFuc)3 (Cer)1. GDP-L-fucose + G00085 <=> GDP + G00086 (R06224, EC 2.4.1.152, 2.4.1.65). Catalysed by galactoside 3(4)-fucosyltransferase 3: 104467640; 4-galactosyl-N-acetylglucosaminide 3-alpha-L-fucosyltransferase: FUT9.

[Modules complete in this genome]
* Glycosphingolipid biosynthesis, lacto-series, LacCer => Lc4Cer (M00070)
* Glycosphingolipid biosynthesis, neolacto-series, LacCer => nLc4Cer (M00071)
